One subsystem of EMBL GEMs Hyphomonas neptunium ATCC 15444, a genome-scale metabolic model of Hyphomonas neptunium ATCC 15444: 10 reactions and 6 genes.
The model file names no subsystems; reactions are grouped by the subsystem or pathway that their identifiers have in BiGG, VMH, KEGG or MetaCyc, so a group may be only a fragment of its pathway.

1. Tetrahydrodipicolinate acetyltransferase, EC 2.3.1.-, 2.3.1.89
   Acetyl-CoA + H2O + 2,3,4,5-Tetrahydrodipicolinate -> CoA + N Acetyl L 2 amino 6 oxopimelate  (cytosol)

2. Acetyl L L diaminopimelate aminotransferase
   L-Glutamate + N Acetyl L 2 amino 6 oxopimelate -> 2-Oxoglutarate + N6 Acetyl LL 2 6 diaminopimelate  (cytosol)
   Genes: WP_049755134.1

3. N6 acetyl LL 2 6 diaminoheptanedioate amidohydrolase
   H2O + N6 Acetyl LL 2 6 diaminopimelate <-> LL-2,6-Diaminoheptanedioate + Acetate  (cytosol)
   Genes: WP_011645723.1

4. Dihydroxy acid dehydratase  2 3 dihydroxy 3 methylpentanoate
   (R)-2,3-Dihydroxy-3-methylpentanoate -> H2O + R 2 Oxo 3 methylpentanoate  (cytosol)

5. Isoleucine dehydrogenase, EC 1.4.1.20, 1.4.1.9
   H2O + L-Isoleucine + NAD+ <-> H+ + NADH + Ammonium + R 2 Oxo 3 methylpentanoate  (cytosol)
   Genes: WP_011647712.1

6. Histidinol phosphate transaminase, EC 2.6.1.9
   L-Glutamate + 3-(Imidazol-4-yl)-2-oxopropyl phosphate -> 2-Oxoglutarate + H+ + L-Histidinol phosphate  (cytosol)
   Genes: WP_011646145.1

7. Ornithine carbamoyltransferase, EC 2.1.3.3
   Carbamoyl phosphate + L Ornithine <-> L-Citrulline + H+ + Phosphate  (cytosol)
   Genes: WP_011645621.1

8. O succinylhomoserine lyase  methanethiol, EC 4.2.99.9
   O-Succinyl-L-homoserine + Methanethiol -> H+ + L-Methionine + Succinate  (cytosol)

9. L methionine S oxide reductase  H2O2
   Hydrogen peroxide + L-Methionine -> H2O + L Methionine S oxide  (cytosol)
   Genes: WP_011648461.1

10. L methionine S oxide reductase  trdrd, EC 1.8.4.13, 1.8.4.14
   Reduced thioredoxin + L Methionine S oxide -> H2O + L-Methionine + Oxidized thioredoxin  (cytosol)
   Genes: WP_011648461.1

Genes: WP_011645723.1, WP_049755134.1, WP_011646145.1, WP_011647712.1, WP_011648461.1, WP_011645621.1

Subsystem: Amino acids and related molecules